One subsystem of Corynebacterium-Pseudopelargi (paromita98/RECONSTRUCTION-OF-GENOME-SCALE-METABOLIC-MODEL), a genome-scale metabolic model of Corynebacterium pseudopelargi: 4 reactions and 1 gene.

1. 1D-myo-inositol-3-phosphate lyase (isomerizing), EC 5.5.1.4
   D-glucose-6-phosphate ⇌ Inositol 3-phosphate  (cytosol)
   Genes: NZ_CP033898_1_2079958_2078885

2. 1D-myo-inositol-3-phosphate lyase (isomerizing), EC 5.5.1.4
   6-O-phosphonato-alpha-D-glucopyranose ⇌ Inositol 3-phosphate  (cytosol)
   Genes: NZ_CP033898_1_2079958_2078885

3. 1D-myo-inositol-3-phosphate lyase (isomerizing), EC 5.5.1.4
   beta-D-Glucose 6-phosphate ⇌ Inositol 3-phosphate  (cytosol)
   Genes: NZ_CP033898_1_2079958_2078885

4. myo-Inositol Synthesis, EC 5.5.1.4
   H2O + D-glucose-6-phosphate → Phosphate + L-Inositol  (cytosol)
   Genes: NZ_CP033898_1_2079958_2078885

Subsystem: 1D-myo-inositol hexakisphosphate biosynthesis III (Spirodela polyrrhiza)